Gluconeogenesis in Brachybacterium vulturis

Class: Carbohydrate biosynthesis. Proteins placed by automatic annotation (unreviewed entries).

Member: fructose-bisphosphatase (EC 3.1.3.11). Genes: glpX (CFK38_01705, A0A291GJ52)
  beta-D-fructose 1,6-bisphosphate + H2O = beta-D-fructose 6-phosphate + phosphate [RHEA:11064]
Member: pyruvate, water dikinase (EC 2.7.9.2). Genes: CFK38_03025 (A0A291GJB1)
  pyruvate + ATP + H2O = phosphoenolpyruvate + AMP + phosphate + 2 H(+) [RHEA:11364]
Member: glucose-6-phosphate isomerase (EC 5.3.1.9). Genes: pgi (CFK38_13965, A0A291GQH6)
  alpha-D-glucose 6-phosphate = beta-D-fructose 6-phosphate [RHEA:11816]
Member: triose-phosphate isomerase (EC 5.3.1.1). Genes: tpiA (CFK38_11915, A0A291GPX3)
  D-glyceraldehyde 3-phosphate = dihydroxyacetone phosphate [RHEA:18585]
